Organism: candidate division MSBL1 archaeon SCGC-AAA259J03. Proteins placed by automatic annotation (unreviewed entries).

Sub-pathway: L-isoleucine from 2-oxobutanoate
Step 1 of 4: acetolactate synthase (EC 2.2.1.6). Genes: AKJ39_00495 (A0A656YXD3), AKJ39_00500 (A0A656YY71)
  2 pyruvate + H(+) = (2S)-2-acetolactate + CO2 [RHEA:25249]
Step 2 of 4: ketol-acid reductoisomerase (NADP(+)) (EC 1.1.1.86); ketol-acid reductoisomerase [NAD(P)(+)] (EC 1.1.1.383); ketol-acid reductoisomerase (NAD(+)) (EC 1.1.1.382). Genes: ilvC (AKJ39_00490, A0A656YXA9)
  (2R)-2,3-dihydroxy-3-methylbutanoate + NADP(+) = (2S)-2-acetolactate + NADPH + H(+) [RHEA:22068]
  (2R,3R)-2,3-dihydroxy-3-methylpentanoate + NADP(+) = (S)-2-ethyl-2-hydroxy-3-oxobutanoate + NADPH + H(+) [RHEA:13493]
  (2R)-2,3-dihydroxy-3-methylbutanoate + NAD(+) = (2S)-2-acetolactate + NADH + H(+) [RHEA:30627]
Step 3 of 4: dihydroxy-acid dehydratase (EC 4.2.1.9). Genes: ilvD (AKJ39_00485, A0A656YX93)
  (2R,3R)-2,3-dihydroxy-3-methylpentanoate = (S)-3-methyl-2-oxopentanoate + H2O [RHEA:27694]
  (2R)-2,3-dihydroxy-3-methylbutanoate = 3-methyl-2-oxobutanoate + H2O [RHEA:24809]

Pathway: L-isoleucine biosynthesis (amino-acid biosynthesis) in candidate division MSBL1 archaeon SCGC-AAA259J03.
